Organism: Arabidopsis thaliana
Source: MapMan bin assignment (MapMan store resource 532)

Genes assigned to this bin (2):
- AT3G21390 (Mitochondrial substrate carrier family protein)
- AT5G48970 (Mitochondrial substrate carrier family protein)

MapMan bin: Coenzyme metabolism > thiamine pyrophosphate biosynthesis > thiamine diphosphate transporter
Identifier: 7.2.6
Parent bin: Coenzyme metabolism > thiamine pyrophosphate biosynthesis
